Organism: Arabidopsis thaliana
Source: MapMan bin assignment (MapMan store resource 532)

Component RFC1 (1):
RFC1

Component RFC2 (1):
RFC2

Component RFC3 (1):
EMB2775

Component RFC4 (1):
EMB1968

Component RFC5 (1):
- RFC3

MapMan bin: Cell division > DNA replication > elongation > DNA-tracking platform > PCNA sliding clamp loader complex
Identifier: 13.1.3.4.2
Parent bin: Cell division > DNA replication > elongation > DNA-tracking platform
Child terms with annotated genes: Cell division > DNA replication > elongation > DNA-tracking platform > PCNA sliding clamp loader complex > component RFC1 (1); Cell division > DNA replication > elongation > DNA-tracking platform > PCNA sliding clamp loader complex > component RFC2 (1); Cell division > DNA replication > elongation > DNA-tracking platform > PCNA sliding clamp loader complex > component RFC3 (1); Cell division > DNA replication > elongation > DNA-tracking platform > PCNA sliding clamp loader complex > component RFC4 (1); Cell division > DNA replication > elongation > DNA-tracking platform > PCNA sliding clamp loader complex > component RFC5 (1)
